Kievitone biosynthesis

Organism: Quercus lobata
Source: Plant Reactome R-QLO-1119569

Inferred computationally, by protein orthology, from the curated rice pathway; names of forms and residue numbers follow that pathway's proteins.

Parent pathway: Secondary metabolism

Steps:

(1) 2'-hydroxygenistein+dimethylallyl-PP->2,3-dehydrokievitone+diphosphate
Equation: 2'-hydroxygenistein + DMAPP => 2,3-dehydrokievitone + PPi
Compartment: cytosol
Enzyme or catalyst: Homologues of polyprenyl synthetase (LOC_OS01G50760.1) [plastid stroma], dimethylallyltranstransferase activity (EC 2.5.1.1)
Where:
  DMAPP = prenyl diphosphate
  Homologues of polyprenyl synthetase (LOC_OS01G50760.1) = any of QL08p003188, QL05p066721

Members (2): QL05p066721, QL08p003188